Atrazine degradation - Streptomyces profundus
KEGG pathway sprf00791
Organism: Streptomyces profundus (Prokaryotes > Bacteria > Actinomycetota > Streptomyces)
Genes are placed on KEGG's reference pathway by orthology. The organism may not use every step.
Class: Metabolism > Xenobiotics biodegradation and metabolism

Reactions
Urea => CO2. Urea + H2O <=> CO2 + 2 Ammonia (R00131, EC 3.5.1.5). Catalysed by urease subunit alpha: K4G22_03695; urease subunit beta: K4G22_03700; urease subunit gamma: K4G22_03705.
Urea => Urea-1-carboxylate. ATP + Urea + HCO3- <=> ADP + Orthophosphate + Urea-1-carboxylate (R00774, EC 6.3.4.6). Catalysed by urea/guanidine carboxylase: uca (K4G22_26205).
Urea-1-carboxylate => CO2. Urea-1-carboxylate + H2O <=> 2 CO2 + 2 Ammonia (R00005, EC 3.5.1.54). Catalysed by allophanate hydrolase: atzF (K4G22_26015).
Urea => HCO3-. Urea + 2 H2O <=> HCO3- + 2 Ammonia (R13420, EC 3.5.1.5). Catalysed by urease subunit alpha: K4G22_03695; urease subunit beta: K4G22_03700; urease subunit gamma: K4G22_03705.
Cyanuric acid => 1-Carboxybiuret. Cyanuric acid + H2O <=> 1-Carboxybiuret (R12332, EC 3.5.2.15). Catalysed by cyanuric acid amidohydrolase: K4G22_27465.
Biuret => Urea-1-carboxylate. Biuret + H2O <=> Urea-1-carboxylate + Ammonia (R05563, EC 3.5.1.84). Catalysed by biuret amidohydrolase: K4G22_27455.
ATP + Guanidine + HCO3- <=> ADP + Orthophosphate + Carboxyguanidine (R13626, EC 6.3.4.26). Catalysed by urea/guanidine carboxylase: uca.
Carboxyguanidine + H2O <=> Urea-1-carboxylate + Ammonia (R13628, EC 3.5.1.140). Catalysed by carboxyguanidine deiminase: K4G22_26215; carboxyguanidine deiminase: K4G22_26210.
